Pathway: Biosynthesis of vancomycin group antibiotics - Sagittula sp. MA-2
KEGG pathway sagz01055
Organism: Sagittula sp. MA-2 (Prokaryotes > Bacteria > Alphaproteobacteria > Sagittula)
Projected from a reference pathway through KEGG orthologs, so not all of it need apply to this organism.
Class: Metabolism > Metabolism of terpenoids and polyketides

Reactions
- dTDP-glucose => dTDP-4-oxo-6-deoxy-D-glucose. dTDP-glucose <=> dTDP-4-oxo-6-deoxy-D-glucose + H2O (R06513, EC 4.2.1.46). Catalysed by dTDP-glucose 4,6-dehydratase: rfbB (QNI11_22815).
- (S)-4-Hydroxymandelate => 4-Hydroxyphenylglyoxylate. (S)-4-Hydroxymandelate + Oxygen <=> 4-Hydroxyphenylglyoxylate + Hydrogen peroxide (R06633, EC 1.1.3.46). Catalysed by 4-hydroxymandelate oxidase: QNI11_27255.
